Wybutosine-tRNA(Phe) biosynthesis in Leiothrix lutea

Class: tRNA modification. Proteins placed by automatic annotation (unreviewed entries).

Member: tRNA(Phe) 7-[(3-amino-3-carboxypropyl)-4-demethylwyosine(37)-N(4)]-methyltransferase (EC 2.1.1.282). Genes: Tyw3 (LEILUT_R13415, A0A7L1ZT72)
  4-demethyl-7-[(3S)-3-amino-3-carboxypropyl]wyosine(37) in tRNA(Phe) + S-adenosyl-L-methionine = 7-[(3S)-3-amino-3-carboxypropyl]wyosine(37) in tRNA(Phe) + S-adenosyl-L-homocysteine + H(+) [RHEA:36635]
Member: tRNA(Phe) {7-[3-amino-3-(methoxycarbonyl)propyl]wyosine(37)-N}-methoxycarbonyltransferase (EC 2.3.1.231); tRNA(Phe) [7-(3-amino-3-carboxypropyl)wyosine(37)-O]-methyltransferase (EC 2.1.1.290). Genes: Lcmt2 (LEILUT_R09840, A0A7L2A2H2)
  7-[(3S)-(3-amino-3-methoxycarbonyl)propyl]wyosine(37) in tRNA(Phe) + S-adenosyl-L-methionine + CO2 = wybutosine(37) in tRNA(Phe) + S-adenosyl-L-homocysteine + 2 H(+) [RHEA:37119]
  7-[(3S)-3-amino-3-carboxypropyl]wyosine(37) in tRNA(Phe) + S-adenosyl-L-methionine = 7-[(3S)-(3-amino-3-methoxycarbonyl)propyl]wyosine(37) in tRNA(Phe) + S-adenosyl-L-homocysteine [RHEA:36903]
